A KEGG organism pathway
Organism: Shewanella halotolerans (Prokaryotes > Bacteria > other Gammaproteobacteria > Shewanella)
Genes are placed on KEGG's reference pathway by orthology. The organism may not use every step.
Only part of this genome's gene assignments is listed here.

Reaction sequence 1:
1. Hydroxyproline <=> cis-4-Hydroxy-D-proline (R03296, EC 5.1.1.8). Catalysed by 4-hydroxyproline epimerase: K0H81_07835.
2. cis-4-Hydroxy-D-proline => 1-Pyrroline-4-hydroxy-2-carboxylate. cis-4-Hydroxy-D-proline + Acceptor <=> 1-Pyrroline-4-hydroxy-2-carboxylate + Reduced acceptor (R11428, EC 1.5.99.-). Catalysed by D-hydroxyproline dehydrogenase: K0H81_07850.
3. 1-Pyrroline-4-hydroxy-2-carboxylate => 2,5-Dioxopentanoate. 1-Pyrroline-4-hydroxy-2-carboxylate + H2O <=> 2,5-Dioxopentanoate + Ammonia (R02280, EC 3.5.4.22). Catalysed by 1-pyrroline-4-hydroxy-2-carboxylate deaminase: dapA (K0H81_07840).
4. 2,5-Dioxopentanoate => 2-Oxoglutarate. 2,5-Dioxopentanoate + NADP+ + H2O <=> 2-Oxoglutarate + NADPH + H+ (R00264, EC 1.2.1.26). Catalysed by 2,5-dioxopentanoate dehydrogenase: K0H81_07830.

Further reactions:
L-Alanine <=> D-Alanine (R00401, EC 5.1.1.1). Catalysed by alanine racemase: alr (K0H81_17055).
D-Alanine => D-Alanyl-D-alanine. ATP + 2 D-Alanine <=> ADP + Orthophosphate + D-Alanyl-D-alanine (R01150, EC 6.3.2.4). Catalysed by D-alanine-D-alanine ligase: K0H81_08980.
D-Glutamine => D-Glutamate. D-Glutamine + H2O <=> D-Glutamate + Ammonia (R01579, EC 3.5.1.2). Catalysed by glutaminase: glsB (K0H81_14465).
D-Glutamate => UDP-N-acetylmuramoyl-L-alanyl-D-glutamate. ATP + UDP-N-acetylmuramoyl-L-alanine + D-Glutamate <=> ADP + Orthophosphate + UDP-N-acetylmuramoyl-L-alanyl-D-glutamate (R02783, EC 6.3.2.9). Catalysed by UDP-N-acetylmuramoylalanine--D-glutamate ligase: murD (K0H81_18020).
L-Glutamate <=> D-Glutamate (R00260, EC 5.1.1.3). Catalysed by glutamate racemase: murI (K0H81_00690).
L-Proline <=> D-Proline (R01255, EC 5.1.1.4). Catalysed by proline racemase: K0H81_07845.
LL-2,6-Diaminoheptanedioate <=> meso-2,6-Diaminoheptanedioate (R02735, EC 5.1.1.7). Catalysed by diaminopimelate epimerase: dapF (K0H81_01690).
meso-2,6-Diaminoheptanedioate => L-Lysine. meso-2,6-Diaminoheptanedioate <=> L-Lysine + CO2 (R00451, EC 4.1.1.20). Catalysed by diaminopimelate decarboxylase: lysA (K0H81_01685).

The pathway described above: D-Amino acid metabolism - Shewanella halotolerans
KEGG pathway shao00470
Class: Metabolism > Metabolism of other amino acids

Modules complete in this genome:
Hydroxyproline degradation, trans-4-hydroxy-L-proline => 2-oxoglutarate (M00948)
